A KEGG organism pathway
Organism: Mycolicibacterium phocaicum (Prokaryotes > Bacteria > Actinomycetota > Mycolicibacterium)
Derived from the reference map by orthology, which does not show that the pathway is active here.

[Reactions]
* 1,2-Dichloroethane => 2-Chloroethanol. 1,2-Dichloroethane + H2O <=> 2-Chloroethanol + Hydrochloric acid (R05284, EC 3.8.1.5). Catalysed by haloalkane dehalogenase: dhmA1 (MPHO_22680), dhmA2 (MPHO_38240).
* Chloroacetaldehyde => Chloroacetic acid. Chloroacetaldehyde + NAD+ + H2O <=> Chloroacetic acid + NADH + H+ (R05286, EC 1.2.1.3). Catalysed by aldehyde dehydrogenase (NAD+): MPHO_56040, aldA (MPHO_01960), MPHO_05640, MPHO_18460, MPHO_28660, MPHO_31180, MPHO_34170, MPHO_35320.
* Chloroacetic acid => Glycolate. Chloroacetic acid + H2O <=> Glycolate + Hydrochloric acid (R05287, EC 3.8.1.2). Catalysed by 2-haloacid dehalogenase: dehII (MPHO_27140).
* trans-1,3-Dichloropropene => trans-3-Chloro-2-propene-1-ol. trans-1,3-Dichloropropene + H2O <=> trans-3-Chloro-2-propene-1-ol + Hydrochloric acid (R05367, EC 3.8.1.5). Catalysed by haloalkane dehalogenase: dhmA1, dhmA2.
* trans-3-Chloro-2-propene-1-ol => trans-3-Chloroallyl aldehyde. trans-3-Chloro-2-propene-1-ol + NAD+ <=> trans-3-Chloroallyl aldehyde + NADH + H+ (R05233, EC 1.1.1.1). Catalysed by alcohol dehydrogenase: MPHO_44640, MPHO_03770; S-(hydroxymethyl)glutathione dehydrogenase / alcohol dehydrogenase: MPHO_01270, MPHO_31250, MPHO_34870; alcohol dehydrogenase, propanol-preferring: MPHO_52280, MPHO_03780, adhA (MPHO_10740).
* trans-3-Chloroallyl aldehyde => trans-3-Chloroacrylic acid. trans-3-Chloroallyl aldehyde + H2O <=> trans-3-Chloroacrylic acid + 2 H+ (R05237, EC 1.2.1.3). Catalysed by aldehyde dehydrogenase (NAD+): MPHO_56040, aldA, MPHO_05640, MPHO_18460, MPHO_28660, MPHO_31180, MPHO_34170, MPHO_35320.
* cis-1,3-Dichloropropene => cis-3-Chloro-2-propene-1-ol. cis-1,3-Dichloropropene + H2O <=> cis-3-Chloro-2-propene-1-ol + Hydrochloric acid (R05368, EC 3.8.1.5). Catalysed by haloalkane dehalogenase: dhmA1, dhmA2.
* cis-3-Chloro-2-propene-1-ol => cis-3-Chloroallyl aldehyde. cis-3-Chloro-2-propene-1-ol + NAD+ <=> cis-3-Chloroallyl aldehyde + NADH + H+ (R05234, EC 1.1.1.1). Catalysed by alcohol dehydrogenase: MPHO_44640, MPHO_03770; S-(hydroxymethyl)glutathione dehydrogenase / alcohol dehydrogenase: MPHO_01270, MPHO_31250, MPHO_34870; alcohol dehydrogenase, propanol-preferring: MPHO_52280, MPHO_03780, adhA.
* cis-3-Chloroallyl aldehyde => cis-3-Chloroacrylic acid. cis-3-Chloroallyl aldehyde + H2O <=> cis-3-Chloroacrylic acid + 2 H+ (R05238, EC 1.2.1.3). Catalysed by aldehyde dehydrogenase (NAD+): MPHO_56040, aldA, MPHO_05640, MPHO_18460, MPHO_28660, MPHO_31180, MPHO_34170, MPHO_35320.

This pathway is Chloroalkane and chloroalkene degradation - Mycolicibacterium phocaicum.
KEGG pathway mphu00625
Class: Metabolism > Xenobiotics biodegradation and metabolism
